Myo-inositol biosynthesis in Fonsecaea erecta

Class: Polyol metabolism. Proteins placed by automatic annotation (unreviewed entries).

Sub-pathway: myo-inositol from D-glucose 6-phosphate
Step 1 of 2: inositol-3-phosphate synthase (EC 5.5.1.4). Genes: AYL99_04339 (A0A178ZRY8)
  D-glucose 6-phosphate = 1D-myo-inositol 3-phosphate [RHEA:10716]
Step 2 of 2: inositol-phosphate phosphatase (EC 3.1.3.25). Genes: AYL99_05311 (A0A178ZKI5)
  a myo-inositol phosphate + H2O = myo-inositol + phosphate [RHEA:24056]
